Pathway: Phenylalanine, tyrosine and tryptophan biosynthesis - Paludibaculum fermentans
KEGG pathway pfer00400
Organism: Paludibaculum fermentans (Prokaryotes > Bacteria > Acidobacteriota > Paludibaculum)
The steps and any description are KEGG's general ones. This genome's genes are matched to them by orthology.
Class: Metabolism > Amino acid metabolism

[Shikimate pathway, phosphoenolpyruvate + erythrose-4P => chorismate (module M00022, complete in this genome)]
1) Phosphoenolpyruvate + D-Erythrose 4-phosphate => 2-Dehydro-3-deoxy-D-arabino-heptonate 7-phosphate. Phosphoenolpyruvate + D-Erythrose 4-phosphate + H2O <=> 2-Dehydro-3-deoxy-D-arabino-heptonate 7-phosphate + Orthophosphate (R01826, EC 2.5.1.54). Catalysed by 3-deoxy-7-phosphoheptulonate synthase: IRI77_06070; 3-deoxy-7-phosphoheptulonate synthase: aroF (IRI77_34795), aroF (IRI77_12060).
2) 2-Dehydro-3-deoxy-D-arabino-heptonate 7-phosphate => 3-Dehydroquinate. 2-Dehydro-3-deoxy-D-arabino-heptonate 7-phosphate <=> 3-Dehydroquinate + Orthophosphate (R03083, EC 4.2.3.4). Catalysed by 3-dehydroquinate synthase: aroB (IRI77_23600).
3) 3-Dehydroquinate <=> 3-Dehydroshikimate. 3-Dehydroquinate <=> 3-Dehydroshikimate + H2O (R03084, EC 4.2.1.10). Catalysed by 3-dehydroquinate dehydratase / shikimate dehydrogenase: aroE (IRI77_33605).
4) 3-Dehydroshikimate <=> Shikimate. Shikimate + NADP+ <=> 3-Dehydroshikimate + NADPH + H+ (R02413, EC 1.1.1.25). Catalysed by 3-dehydroquinate dehydratase / shikimate dehydrogenase: aroE.
5) Shikimate => Shikimate 3-phosphate. ATP + Shikimate <=> ADP + Shikimate 3-phosphate (R02412, EC 2.7.1.71). Catalysed by shikimate kinase: IRI77_20635.
6) Shikimate 3-phosphate <=> 5-O-(1-Carboxyvinyl)-3-phosphoshikimate. Phosphoenolpyruvate + Shikimate 3-phosphate <=> Orthophosphate + 5-O-(1-Carboxyvinyl)-3-phosphoshikimate (R03460, EC 2.5.1.19). Catalysed by 3-phosphoshikimate 1-carboxyvinyltransferase: aroA (IRI77_21840).
7) 5-O-(1-Carboxyvinyl)-3-phosphoshikimate => Chorismate. 5-O-(1-Carboxyvinyl)-3-phosphoshikimate <=> Chorismate + Orthophosphate (R01714, EC 4.2.3.5). Catalysed by chorismate synthase: aroC (IRI77_36985).

[Tryptophan biosynthesis, chorismate => tryptophan (module M00023, complete in this genome)]
1) Chorismate => Anthranilate. Chorismate + Ammonia <=> Anthranilate + Pyruvate + H2O (R00985, EC 4.1.3.27). Catalysed by anthranilate synthase: IRI77_14465. Alternatively: Chorismate + L-Glutamine <=> Anthranilate + Pyruvate + L-Glutamate (R00986, EC 4.1.3.27). Catalysed by anthranilate synthase: IRI77_14465.
2) Anthranilate <=> N-(5-Phospho-D-ribosyl)anthranilate. N-(5-Phospho-D-ribosyl)anthranilate + Diphosphate <=> Anthranilate + 5-Phospho-alpha-D-ribose 1-diphosphate (R01073, EC 2.4.2.18). Catalysed by anthranilate phosphoribosyltransferase: trpD (IRI77_03000).
3) N-(5-Phospho-D-ribosyl)anthranilate <=> 1-(2-Carboxyphenylamino)-1-deoxy-D-ribulose 5-phosphate (R03509, EC 5.3.1.24). Catalysed by phosphoribosylanthranilate isomerase: IRI77_34815.
4) 1-(2-Carboxyphenylamino)-1-deoxy-D-ribulose 5-phosphate <=> Indoleglycerol phosphate. 1-(2-Carboxyphenylamino)-1-deoxy-D-ribulose 5-phosphate <=> Indoleglycerol phosphate + CO2 + H2O (R03508, EC 4.1.1.48). Catalysed by indole-3-glycerol phosphate synthase: trpC (IRI77_34820).
5) Indoleglycerol phosphate <=> L-Tryptophan. L-Serine + Indoleglycerol phosphate <=> L-Tryptophan + D-Glyceraldehyde 3-phosphate + H2O (R02722, EC 4.2.1.20). Catalysed by tryptophan synthase alpha chain: IRI77_34805; tryptophan synthase beta chain: trpB (IRI77_34810); tryptophan synthase beta chain: IRI77_09120.

[Phenylalanine biosynthesis, chorismate => phenylpyruvate => phenylalanine (module M00024, partly present)]
1) Chorismate <=> Prephenate (R01715, EC 5.4.99.5). Catalysed by chorismate mutase: IRI77_34800.
2) Prephenate => Phenylpyruvate. Prephenate <=> Phenylpyruvate + H2O + CO2 (R01373, EC 4.2.1.51). Catalysed by prephenate dehydratase: pheA (IRI77_17485).
3) Phenylpyruvate <=> L-Phenylalanine. L-Phenylalanine + 2-Oxoglutarate <=> Phenylpyruvate + L-Glutamate (R00694, EC 2.6.1.1, 2.6.1.9). Catalysed by aspartate aminotransferase: IRI77_12760, IRI77_13205; histidinol-phosphate aminotransferase: IRI77_06475, IRI77_08050, hisC (IRI77_08630), IRI77_21040, IRI77_31485; aspartate aminotransferase: IRI77_11970.

[Tyrosine biosynthesis, chorismate => HPP => tyrosine (module M00025, partly present)]
1) Chorismate <=> Prephenate. Reaction R01715 (IRI77_34800), as in step 1 of module M00024.
2) Prephenate <=> 3-(4-Hydroxyphenyl)pyruvate. Prephenate + NAD+ <=> 3-(4-Hydroxyphenyl)pyruvate + CO2 + NADH + H+ (R01728, EC 1.3.1.12). Catalysed by prephenate dehydrogenase: IRI77_34790.
3) 3-(4-Hydroxyphenyl)pyruvate <=> L-Tyrosine. L-Tyrosine + 2-Oxoglutarate <=> 3-(4-Hydroxyphenyl)pyruvate + L-Glutamate (R00734, EC 2.6.1.1, 2.6.1.9). Catalysed by aspartate aminotransferase: IRI77_12760, IRI77_13205; histidinol-phosphate aminotransferase: IRI77_06475, IRI77_08050, hisC, IRI77_21040, IRI77_31485; aspartate aminotransferase: IRI77_11970.

[Further reactions]
L-Arogenate => L-Phenylalanine. L-Arogenate <=> L-Phenylalanine + H2O + CO2 (R00691, EC 4.2.1.51). Catalysed by prephenate dehydratase: pheA.
Shikimate <=> 3-Dehydroshikimate. Shikimate + PQQ <=> 3-Dehydroshikimate + PQQH2 (R02415, EC 1.1.5.8). Catalysed by quinate dehydrogenase (quinone): IRI77_32580, IRI77_32910.
Shikimate <=> 3-Dehydroshikimate. Shikimate + NAD+ <=> 3-Dehydroshikimate + NADH + H+ (R06847, EC 1.1.1.24). Catalysed by quinate/shikimate dehydrogenase (NAD+): IRI77_21630.
Indoleglycerol phosphate <=> Indole. Indoleglycerol phosphate <=> Indole + D-Glyceraldehyde 3-phosphate (R02340, EC 4.2.1.20). Catalysed by tryptophan synthase alpha chain: IRI77_34805; tryptophan synthase beta chain: trpB; tryptophan synthase beta chain: IRI77_09120.
Indole => L-Tryptophan. L-Serine + Indole <=> L-Tryptophan + H2O (R00674, EC 4.2.1.20). Catalysed by tryptophan synthase alpha chain: IRI77_34805; tryptophan synthase beta chain: trpB; tryptophan synthase beta chain: IRI77_09120.
L-Phenylalanine => L-Tyrosine. Tetrahydrobiopterin + L-Phenylalanine + Oxygen <=> Dihydrobiopterin + L-Tyrosine + H2O (R01795, EC 1.14.16.1). Catalysed by phenylalanine-4-hydroxylase: IRI77_05805.
Quinate <=> 3-Dehydroquinate. Quinate + NAD+ <=> 3-Dehydroquinate + NADH + H+ (R01872, EC 1.1.1.24). Catalysed by quinate/shikimate dehydrogenase (NAD+): IRI77_21630.
Quinate <=> 3-Dehydroquinate. Quinate + PQQ <=> PQQH2 + 3-Dehydroquinate (R01873, EC 1.1.5.8). Catalysed by quinate dehydrogenase (quinone): IRI77_32580, IRI77_32910.

[Modules complete in this genome]
Shikimate pathway, phosphoenolpyruvate + erythrose-4P => chorismate (M00022)
Tryptophan biosynthesis, chorismate => tryptophan (M00023)
